L-arginine biosynthesis in Colwellia psychrerythraea

Class: Amino-acid biosynthesis. Proteins placed by automatic annotation (unreviewed entries).

Sub-pathway: N(2)-acetyl-L-ornithine from L-glutamate
Step 1 of 4: amino-acid N-acetyltransferase (EC 2.3.1.1). Genes: argA (ND2E_4028, A0A099KFU6)
  L-glutamate + acetyl-CoA = N-acetyl-L-glutamate + CoA + H(+) [RHEA:24292]
Step 1 of 4: amino-acid N-acetyltransferase (EC 2.3.1.1); glutamate N-acetyltransferase (EC 2.3.1.35). Genes: argJ (ND2E_3403, A0A099KPH6)
  L-glutamate + acetyl-CoA = N-acetyl-L-glutamate + CoA + H(+) [RHEA:24292]
  N(2)-acetyl-L-ornithine + L-glutamate = N-acetyl-L-glutamate + L-ornithine [RHEA:15349]
Step 2 of 4: acetylglutamate kinase (EC 2.7.2.8). Genes: argB (ND2E_4032, A0A099KER3)
  N-acetyl-L-glutamate + ATP = N-acetyl-L-glutamyl 5-phosphate + ADP [RHEA:14629]
Step 3 of 4: N-acetyl-gamma-glutamyl-phosphate reductase (EC 1.2.1.38). Genes: argC (ND2E_4033, A0A099KFV5)
  N-acetyl-L-glutamate 5-semialdehyde + phosphate + NADP(+) = N-acetyl-L-glutamyl 5-phosphate + NADPH + H(+) [RHEA:21588]
Step 4 of 4: acetylornithine transaminase (EC 2.6.1.11). Genes: argD (ND2E_0157, A0A099KDM3)
  N(2)-acetyl-L-ornithine + 2-oxoglutarate = N-acetyl-L-glutamate 5-semialdehyde + L-glutamate [RHEA:18049]

Sub-pathway: carbamoyl phosphate from bicarbonate
Step 1 of 1: carbamoyl-phosphate synthase (glutamine-hydrolyzing) (EC 6.3.5.5). Genes: carA (ND2E_0083, A0A099KKN6)
  hydrogencarbonate + L-glutamine + 2 ATP + H2O = carbamoyl phosphate + L-glutamate + 2 ADP + phosphate + 2 H(+) [RHEA:18633]
  L-glutamine + H2O = L-glutamate + NH4(+) [RHEA:15889]
Step 1 of 1: carbamoyl-phosphate synthase (glutamine-hydrolyzing) (EC 6.3.5.5); carbamoyl-phosphate synthase (ammonia) (EC 6.3.4.16). Genes: carB (ND2E_0082, A0A099KJ26)
  hydrogencarbonate + L-glutamine + 2 ATP + H2O = carbamoyl phosphate + L-glutamate + 2 ADP + phosphate + 2 H(+) [RHEA:18633]
  hydrogencarbonate + NH4(+) + 2 ATP = carbamoyl phosphate + 2 ADP + phosphate + 2 H(+) [RHEA:18029]

Sub-pathway: L-arginine from L-ornithine and carbamoyl phosphate
Step 2 of 3: argininosuccinate synthase (EC 6.3.4.5). Genes: argG (ND2E_4030, A0A099KDV8)
  L-citrulline + L-aspartate + ATP = 2-(N(omega)-L-arginino)succinate + AMP + diphosphate + H(+) [RHEA:10932]
Step 3 of 3: argininosuccinate lyase (EC 4.3.2.1); amino-acid N-acetyltransferase (EC 2.3.1.1). Genes: argH (ND2E_4029, A0A099KCN2)
  2-(N(omega)-L-arginino)succinate = fumarate + L-arginine [RHEA:24020]
  L-glutamate + acetyl-CoA = N-acetyl-L-glutamate + CoA + H(+) [RHEA:24292]

Not placed at a step:
Other members. Genes: argR (ND2E_0217, A0A099KDT4), argR (ND2E_1442, A0A099KX81)
